# Amino acid metabolism > biosynthesis > pyruvate family > pyruvate-derived amino acids > leucine

Organism: Miscanthus sinensis
Source: MapMan bin assignment (PLAZA 5.0)

Amino acid metabolism > biosynthesis > pyruvate family > pyruvate-derived amino acids > leucine > 2-isopropylmalate synthase (4):
- Misin09G018200
- Misin14G013000
- Misin15G004600
- Misin15G026100

Amino acid metabolism > biosynthesis > pyruvate family > pyruvate-derived amino acids > leucine > isopropylmalate isomerase heterodimer (6):
- Misin07G022400
- Misin07G022900
- Misin07G023200
- Misin07G431300
- Misin08G022700
- Misin08G225900

Amino acid metabolism > biosynthesis > pyruvate family > pyruvate-derived amino acids > leucine > 3-isopropylmalate dehydrogenase (4):
Misin01G236700, Misin11G271500, Misin12G280100, Misin17G226400

Identifier: 4.1.3.2.5
Parent bin: Amino acid metabolism > biosynthesis > pyruvate family > pyruvate-derived amino acids
Child terms with annotated genes: Amino acid metabolism > biosynthesis > pyruvate family > pyruvate-derived amino acids > leucine > 2-isopropylmalate synthase (4); Amino acid metabolism > biosynthesis > pyruvate family > pyruvate-derived amino acids > leucine > isopropylmalate isomerase heterodimer (6); Amino acid metabolism > biosynthesis > pyruvate family > pyruvate-derived amino acids > leucine > 3-isopropylmalate dehydrogenase (4)
